Organism: Helianthus annuus
Source: SunflowerCyc enzyme list, placed on PMN pathways by enzyme name (computationally predicted pathway/genome database)

Steps:
1. gibberellin A12 + 2-oxoglutarate + dioxygen => gibberellin A14 + succinate + CO2 (EC 1.14.11)
   no enzyme is linked to this step in the database
2. gibberellin A14 + dioxygen + 2-oxoglutarate => gibberellin A37 + CO2 + succinate (EC 1.14.11)
   enzyme: (gibberellin-14), 2-oxoglutarate:oxygen oxidoreductase, encoded by HanXRQChr04g0104211, HanXRQChr04g0104221, HanXRQChr17g0543281, HanXRQChr17g0543291, HanXRQChr15g0485291, HanXRQChr15g0485301, HanXRQChr15g0484571
3. gibberellin A15 (open lactone form) + 2-oxoglutarate + dioxygen => gibberellin A37 + succinate + CO2 (EC 1.14.11)
   no enzyme is linked to this step in the database
4. gibberellin A37 + 2-oxoglutarate + dioxygen => gibberellin A36 + succinate + CO2 + H2O (EC 1.14.11)
   no enzyme is linked to this step in the database
   follows step 2
5. gibberellin A36 + dioxygen + 2-oxoglutarate + NADP+ => gibberellin A4 + succinate + 2 CO2 + NADPH (EC 1.14.11)
   enzyme: (gibberellin-36), 2-oxoglutarate:oxygen oxidoreductase, encoded by HanXRQChr04g0104211, HanXRQChr04g0104221, HanXRQChr17g0543281, HanXRQChr17g0543291, HanXRQChr15g0485291, HanXRQChr15g0485301, HanXRQChr15g0484571

Genes (7): HanXRQChr04g0104211, HanXRQChr04g0104221, HanXRQChr17g0543281, HanXRQChr17g0543291, HanXRQChr15g0485291, HanXRQChr15g0485301, HanXRQChr15g0484571

Pathway name: gibberellin biosynthesis II (early C-3 hydroxylation)

Identifier: PWY-5036
Pathway class: Gibberellin biosynthesis
Linked pathways: gibberellin A15 (open lactone form) -> gibberellin biosynthesis I (non C-3, non C-13 hydroxylation); gibberellin A12 -> GA12 biosynthesis
Evidence in the reference record: experimental
References: PMID 2236013

Summary (from the reference record of this pathway):
General information: At the time of this review, 136 fully characterized gibberellins (starting with GA1 [PMID 5638147]) have been identified in more than a hundred vascular plant species, seven bacteria and seven fungi [PMID 11986764]. Of these gibberellins only a few have biological activity. Many of the GAs identified early in the history of the discovery of these hormones are the ones which possess the highest biological activity. These include GA1, GA3, GA4, GA5, GA6 and GA7. GA1 is the most active GA for stem elongation in Zea mays and Pisum sativum, while GA4 is the most active GA in Cucurbitaceae and in Arabidopsis thaliana. GA3 (gibberellic acid), on the other hand, has been identified in more than 40 plants and is the major GA in the fungus Gibberella fujikuroi. GA3 is used commercially to promote seed germination, stem elongation and fruit growth. In Lolium, GA5 and GA6 have been shown to enhance flowering, whilst GA1 and GA4 enhanced stem elongation [PMID 12475622]. Gibberellins are diterpenes which, in higher plants, are synthesized in the plastids from glyceraldehyde-3-phosphate and pyruvate via the isopentenyl diphosphate (IPP). They all have either 19 or 20 carbon units grouped into either four or five ring systems (see C20 skeleton and C19 skeleton, respectively). The fifth ring is a lactone ring. GAs containing a tetracyclic ent-gibberellane structure (C20 skeleton) are called C20-GAs, whereas GAs containing a pentacyclic 20-nor-ent-gibberellane structure (C19 skeleton) are called C19-GAs. C20-GAs do not usually have biological activity but can be metabolized to active C19-GAs (note that not all C19-GAs are bioactive). Gibberellins are believed to be synthesized in young tissues of the shoot and also the developing seed. It is uncertain whether young root tissues also produce gibberellins. There is also some evidence that leaves may be the source of some biosynthesis. Active gibberellins show many physiological effects, each depending on the type of gibberellin present as well as the species of plant. Some of the physiological processes stimulated by gibberellins are: i) stimulation of stem elongation by stimulating cell division and elongation, ii) stimulation of bolting/flowering in response to long days, iii) interruption of seed dormancy in plants requiring stratification or light to induce germination, iv) stimulation of enzyme production (α-amylases) in germinating cereal grains for mobilization of seed reserves, v) induction of maleness in dioecious flowers (sex expression), vi) parthenocarpic (seedless) fruit development, and vii) delay of senescence in leaves and citrus fruits. Certain commercial chemicals which are used to stunt growth do so in part because they block the synthesis of gibberellins. Some of these chemicals are phosphon D, amo-1618, cycocel, ancymidol and paclobutrazol (more inhibitors of GA biosynthesis can be found in ). During active growth, the plant will maintain gibberellin homeostasis by metabolizing most gibberellins by rapid hydroxylation to inactive conjugates. Active gibberellin A3 is degraded much slower which helps to explain the symptoms observed in the disease bakanae caused by the rice pathogen Gibberella fujikuroi. This pathogen produces large amounts of GA3 which it secretes. Inactive conjugates might be stored or translocated via the phloem and xylem before their release (activation) at the proper time and in the proper tissue. This pathway: GA12, the first true gibberellin is synthesized in plastids (see GA12 biosynthesis). It is then further oxidized in the cytosol to a wide range of gibberellins. Depending on the sequence of hydroxylation at the 3β- and 13-positions, parallel pathways branch from GA12 to the C19-GAs, the number and prevalence of these branch pathways varying from species to species. The presence of the early C3-hydroxylation branch pathway, a pathway originating from GA12 and leading to the hydroxylated C19 GA4 via formation of GA14 has been demonstrated in particular in the developing seedlings and endosperm of the pumpkin Cucurbita maxima [PMID 6126862, 9286114]. It was also shown that GA15 could be the subject of C3-hydroxylation, thereby linking the C-3 hydroxylation pathway to the gibberellin biosynthesis I (non C-3, non C-13 hydroxylation). Enzymes: The reactions of this pathway are catalyzed by 2-oxoglutarate-dependent dioxygenases. The first enzyme, gibberellin 3β-hydroxylase catalyzes the hydroxylation of the C-3 carbon of GA12 or GA15. These enzymes generally have broad spectrum of substrates and do not therefore specifically catalyze the early C-3 hydroxylation but also the 3β-hydroxylation reactions of late C-3 hydroxylation pathways. (Note: one pumpkin enzyme encoded by G-9087, however, was shown to specifically catalyze the late C-3 hydroxylation of GA9 to GA4). Gibberellin 20-oxidase, catalyzes the removal of C-20, thereby forming the C19-skeleton in GA4. This enzyme performs the sequential oxidation of C-20 to the alcohol and aldehyde, followed by the removal of the C atom through formation of the 4, 10-lactone ring. The alcohol intermediates (GA15 and GA37) must be in their open lactone form (free alcohol) to be catalyzed by the enzyme. Those gibberellins are however extracted from plants in their closed δ-lactone form (gibberellin A15 (closed lactone form) and gibberellin A37 (closed lactone form)) which is no longer oxidized by GA20-oxidases. Although it is not certain whether this form occurs naturally in planta or is an artifact of the extraction procedure, it is interesting to note that spinach cell-free extracts contain an enzyme able to catalyze the conversion of the δ-lactone form to some free alcohol forms.
